Gut microbiome atlas model msp_1711: Tyrosine metabolism
Organism: unclassified Roseburia (metagenomic species pangenome msp_1711)
7 reactions.
The model file names no subsystems; reactions are grouped by the subsystem or pathway that their identifiers have in BiGG, VMH, KEGG or MetaCyc, so a group may be only a fragment of its pathway.

reaction | equation | compartment | EC | gene rule | PMID
S-Adenosyl-L-methionine:catechol O-methyltransferase | S-Adenosyl-L-methionine + Arterenol → S-Adenosyl-homocysteine + H+ + L-Normetanephrine | cytosol | 2.1.1.6 | - | -
S-Adenosyl-L-methionine:catechol O-methyltransferase | S-Adenosyl-L-methionine + Homoprotocatechuate ⇌ S-Adenosyl-homocysteine + H+ + Homovanillate | cytosol | 2.1.1.6 | - | -
S-Adenosyl-L-methionine:catechol O-methyltransferase | S-Adenosyl-L-methionine + Dihydroxymandelic acid ⇌ S-Adenosyl-homocysteine + H+ + Vanillylmandelic acid | cytosol | 2.1.1.6 | - | -
S-Adenosyl-L-methionine:catechol O-methyltransferase | S-Adenosyl-L-methionine + L-Adrenaline → S-Adenosyl-homocysteine + H+ + L-Metanephrine | cytosol | 2.1.1.6 | - | -
S-Adenosyl-L-methionine:catechol O-methyltransferase | S-Adenosyl-L-methionine + Dopamine → S-Adenosyl-homocysteine + H+ + 3-Methoxytyramine | cytosol | 2.1.1.6 | - | -
3,4-Dihydroxyphenylethyleneglycol:NAD+ oxidoreductase | NADH + H+ + 3,4-Dihydroxymandelaldehyde → NAD + 3,4-Dihydroxyphenylethyleneglycol | cytosol | 1.1.1.1 | - | -
S-Adenosyl-L-methionine:catechol O-methyltransferase | S-Adenosyl-L-methionine + 3,4-Dihydroxyphenylethyleneglycol → S-Adenosyl-homocysteine + H+ + 3-Methoxy-4-hydroxyphenylethyleneglycol | cytosol | 2.1.1.6 | - | -